Fatty acid biosynthesis in Streptosporangium minutum

Class: Lipid metabolism. Proteins placed by automatic annotation (unreviewed entries).

Member: beta-ketoacyl-[acyl-carrier-protein] synthase III (EC 2.3.1.180). Genes: fabH (CA984_05400, A0A243RUJ8)
  malonyl-[ACP] + acetyl-CoA + H(+) = 3-oxobutanoyl-[ACP] + CO2 + CoA [RHEA:12080]
Member: beta-ketoacyl-[acyl-carrier-protein] synthase I (EC 2.3.1.41); beta-ketoacyl-[acyl-carrier-protein] synthase II (EC 2.3.1.179). Genes: CA984_05410 (A0A243RUG5)
  a fatty acyl-[ACP] + malonyl-[ACP] + H(+) = a 3-oxoacyl-[ACP] + holo-[ACP] + CO2 [RHEA:22836]
  (9Z)-hexadecenoyl-[ACP] + malonyl-[ACP] + H(+) = 3-oxo-(11Z)-octadecenoyl-[ACP] + holo-[ACP] + CO2 [RHEA:55040]
Other members. Genes: CA984_18625 (A0A243RL05), acpP (CA984_05405, A0A243RUI2)
